Target: A6IDT9
Organism: Rattus norvegicus (translated from human by orthology)
Evidence: text mining, prediction, high-throughput screens or automatic expansion of pathway diagrams; not curated as such by hand
Identifier: A6IDT9

Text-mined or predicted regulation:
- Rps6ka3 acts on A6IDT9 [NetworKIN; PMID 17570479]
- Transcription factors without a cited paper, each regulates transcription of A6IDT9: A0A8I5ZMQ8 [PAZAR, ReMap, DoRothEA confidence B]; A6HB98, A6IHU9, Ascl1, Eomes, Mafb, Nme2, Pax8, Pou4f2, Prox1, Satb1, Smad4, Twist1 [ReMap, DoRothEA confidence D]; Egr1, Foxa1, Gata2, Gata3, Hnf4a, Prdm14, Runx1, Tfap2c, Tp53, Zfp263 [PAZAR, DoRothEA confidence D]; Mitf [ARACNe-GTEx, PAZAR, DoRothEA confidence D]; Pdx1 [JASPAR, ReMap, DoRothEA confidence C]